L-leucine biosynthesis in Pelagibacterium luteolum

Class: Amino-acid biosynthesis. Proteins placed by automatic annotation (unreviewed entries).

Sub-pathway: L-leucine from 3-methyl-2-oxobutanoate
Step 1 of 4: 2-isopropylmalate synthase (EC 2.3.3.13). Genes: leuA (SAMN04487974_10355, A0A1G7UH20)
  3-methyl-2-oxobutanoate + acetyl-CoA + H2O = (2S)-2-isopropylmalate + CoA + H(+) [RHEA:21524]
Step 2 of 4: 3-isopropylmalate dehydratase (EC 4.2.1.33). Genes: leuD (SAMN04487974_101416, A0A1G7SBQ1), leuC (SAMN04487974_101447, A0A1G7SDJ2)
  (2R,3S)-3-isopropylmalate = (2S)-2-isopropylmalate [RHEA:32287]
Step 3 of 4: 3-isopropylmalate dehydrogenase (EC 1.1.1.85). Genes: leuB (SAMN04487974_101415, A0A1G7SBK4)
  (2R,3S)-3-isopropylmalate + NAD(+) = 4-methyl-2-oxopentanoate + CO2 + NADH [RHEA:32271]
Step 4 of 4: branched-chain-amino-acid transaminase (EC 2.6.1.42). Genes: ilvE (SAMN04487974_103217, A0A1G7UQJ4)
  L-leucine + 2-oxoglutarate = 4-methyl-2-oxopentanoate + L-glutamate [RHEA:18321]
  L-valine + 2-oxoglutarate = 3-methyl-2-oxobutanoate + L-glutamate [RHEA:24813]
  L-isoleucine + 2-oxoglutarate = (S)-3-methyl-2-oxopentanoate + L-glutamate [RHEA:24801]
